# RNA processing > organelle machinery > pre-mRNA splicing > mitochondrial RNA splicing > group-II intron splicing > type-II splicing factor (nMAT3/4)

Organism: Chenopodium quinoa
Source: MapMan bin assignment (PLAZA 5.0)

Genes assigned to this bin (2):
- AUR62003572
- AUR62017887

Identifier: 16.11.4.2.1.3
Parent bin: RNA processing > organelle machinery > pre-mRNA splicing > mitochondrial RNA splicing > group-II intron splicing
